One subsystem of 1891644.4 (emmamglass/ProbioticsAndWomensHealth), a genome-scale metabolic model of Epidermidibacterium keratini: 8 reactions and 9 genes.
The model file names no subsystems; reactions are grouped by the subsystem or pathway that their identifiers have in BiGG, VMH, KEGG or MetaCyc, so a group may be only a fragment of its pathway.
Gene identifiers with a prefix, such as eke:EK0264_18525, appear to be sequence matches in KEGG and can belong to other species.

reaction | equation | compartment | EC | gene rule | PMID
Undecaprenyl-diphosphate phosphohydrolase | Bactoprenyl diphosphate + H2O → Undecaprenylphosphate + Phosphate + 2 H+ | cytosol | 3.6.1.27 | eke:EK0264_18525 or wso:WSWS_00082 or lalw:BTM29_07620 | -
Udpmurac(Oyl-L-Ala-D-Gamma-Glu-L-Lys-D-Ala-D-Ala):Undecaprenyl-Phosphate Phospho-N-Acetylmuramoyl-Pentapeptide-Transferase | UDPMurAc(oyl-L-Ala-D-gamma-Glu-L-Lys-D-Ala-D-Ala) + Undecaprenylphosphate ⇌ MurAc(oyl-L-Ala-D-gamma-Glu-L-Lys-D-Ala-D-Ala)-diphospho- undecaprenol + UMP | cytosol | 2.7.8.13 | eke:EK0264_01790 | -
Udp-N-Acetylmuramoyl-L-Alanyl-Gamma-D-Glutamyl-Meso-2,6-Diaminopimeloyl-D-Alanyl-D-Alanine:Undecaprenyl-Phosphate Phospho-N-Acetylmuramoyl-Pentapeptide-Transferase | Undecaprenylphosphate + UDP-N-acetylmuramoyl-L-alanyl-D-glutamyl-6-carboxy-L-lysyl-D-alanyl- D-alanine ⇌ UMP + Undecaprenyl-diphospho-N-acetylmuramoyl-L-alanyl-D-glutamyl-meso-2-6-diaminopimeloyl-D-alanyl-D-alanine | cytosol | 2.7.8.13 | eke:EK0264_01790 | -
Udp-N-Acetyl-D-Glucosamine:Undecaprenyl-Diphospho-N-Acetylmuramoyl-L-Alanyl-Gamma-D-Glutamyl-Meso-2,6-Diaminopimeloyl-D-Alanyl-D-Alanine 4-Beta-N-Acetylglucosaminlytransferase | Undecaprenyl-diphospho-N-acetylmuramoyl-L-alanyl-D-glutamyl-meso-2-6-diaminopimeloyl-D-alanyl-D-alanine + UDP-N-acetylglucosamine ⇌ Undecaprenyl-diphospho-N-acetylmuramoyl--N-acetylglucosamine-L-ala-D-glu-meso-2-6-diaminopimeloyl-D-ala-D-ala + UDP | cytosol | 2.4.1.227 | eke:EK0264_01775 or lxy:O159_16300 | -
Udp-N-Acetyl-D-Glucosamine:N-Acetyl-Alpha-D-Muramyl(Oyl-L-Ala-Gamma-D-Glu-L-Lys-D-Ala-D-Ala)-Diphosphoundecaprenol 4-Beta-N-Acetylglucosaminlytransferase | MurAc(oyl-L-Ala-D-gamma-Glu-L-Lys-D-Ala-D-Ala)-diphospho- undecaprenol + UDP-N-acetylglucosamine ⇌ Undecaprenyl-diphospho-N-acetylmuramoyl-(N-acetylglucosamine)-L-alanyl-gamma-D-glutamyl-L-lysyl-D-alanyl-D-alanine + UDP | cytosol | 2.4.1.227 | eke:EK0264_01775 or lxy:O159_16300 | -
Udp-N-Acetylmuramoyl-L-Alanyl-D-Glutamyl-L-Lysine:Alanyl-D-Alanine Ligase (Adp-Forming) | UDP-N-acetylmuramoyl-L-alanyl-D-glutamyl-L-lysine + ATP + Ala-Ala ⇌ UDP-N-acetylmuramoyl-L-alanyl-D-glutamyl-L-lysyl-D-alanyl-D-alanine + ADP + Phosphate + H+ | cytosol | 6.3.2.10 | eke:EK0264_05955 or hmo:HM1_1592 or slac:SKTS_14590 | -
UDP-N-acetylmuramoyl-L-alanyl-D-glutamate:L-lysine ligase | ATP + L-Lysine + UDP-N-acetylmuramoyl-L-alanyl-D-glutamate → UDP-N-acetylmuramoyl-L-alanyl-gamma-D-glutamyl-L-lysine + ADP + Phosphate + H+ | cytosol | 6.3.2.7 | - | -
UDP-N-acetylmuramoyl-L-alanyl-D-glutamyl-L-lysine:alanyl-D-alanine | ATP + Ala-Ala + UDP-N-acetylmuramoyl-L-alanyl-gamma-D-glutamyl-L-lysine → UDPMurAc(oyl-L-Ala-D-gamma-Glu-L-Lys-D-Ala-D-Ala) + ADP + Phosphate + H+ | cytosol | 6.3.2.10 | - | -

Genes: eke:EK0264_18525, wso:WSWS_00082, lalw:BTM29_07620, eke:EK0264_01775, lxy:O159_16300, eke:EK0264_05955, hmo:HM1_1592, slac:SKTS_14590, eke:EK0264_01790

Subsystem: Peptidoglycan biosynthesis